7,8-dihydroneopterin triphosphate biosynthesis in Pseudodesulfovibrio mercurii

Class: Cofactor biosynthesis. Proteins placed by automatic annotation (unreviewed entries).

Sub-pathway: 7,8-dihydroneopterin triphosphate from GTP
Step 1 of 1: GTP cyclohydrolase I (EC 3.5.4.16). Genes: folE2 (DND132_0033, F0JCS3)
  GTP + H2O = 7,8-dihydroneopterin 3'-triphosphate + formate + H(+) [RHEA:17473]
